XMP biosynthesis via de novo pathway in Clostridium vincentii

Class: Purine metabolism. Proteins placed by automatic annotation (unreviewed entries).

Sub-pathway: XMP from IMP
Step 1 of 1: IMP dehydrogenase (EC 1.1.1.205). Genes: guaB_2 (CLVI_15580, A0A2T0BFV6)
  IMP + NAD(+) + H2O = XMP + NADH + H(+) [RHEA:11708]
